# Valine, leucine and isoleucine biosynthesis - Shinella sp. HZN7
KEGG pathway shz00290
Organism: Shinella sp. HZN7 (Prokaryotes > Bacteria > Alphaproteobacteria > Shinella)
The steps and any description are KEGG's general ones. This genome's genes are matched to them by orthology.
Class: Metabolism > Amino acid metabolism

Valine/isoleucine biosynthesis, pyruvate => valine / 2-oxobutanoate => isoleucine (module M00019, complete in this genome):
1) Pyruvate => (S)-2-Acetolactate. (S)-2-Acetolactate + CO2 <=> 2 Pyruvate (R00226, EC 2.2.1.6). Catalysed by acetolactate synthase I/II/III large subunit: shn_00810, shn_11045, shn_11910, shn_21705, shn_29195; acetolactate synthase I/III small subunit: shn_11040.
2) (S)-2-Acetolactate <=> 3-Hydroxy-3-methyl-2-oxobutanoic acid (R05071, EC 1.1.1.86). Catalysed by ketol-acid reductoisomerase: shn_10950.
3) 3-Hydroxy-3-methyl-2-oxobutanoic acid <=> (R)-2,3-Dihydroxy-3-methylbutanoate. (R)-2,3-Dihydroxy-3-methylbutanoate + NADP+ <=> 3-Hydroxy-3-methyl-2-oxobutanoic acid + NADPH + H+ (R04440, EC 1.1.1.86). Catalysed by ketol-acid reductoisomerase: shn_10950.
  Alternative to steps 2-3: (S)-2-Acetolactate => (R)-2,3-Dihydroxy-3-methylbutanoate. (R)-2,3-Dihydroxy-3-methylbutanoate + NADP+ <=> (S)-2-Acetolactate + NADPH + H+ (R04439, EC 1.1.1.86). Catalysed by ketol-acid reductoisomerase: shn_10950.
4) (R)-2,3-Dihydroxy-3-methylbutanoate => 3-Methyl-2-oxobutanoic acid. (R)-2,3-Dihydroxy-3-methylbutanoate <=> 3-Methyl-2-oxobutanoic acid + H2O (R04441, EC 4.2.1.9). Catalysed by dihydroxy-acid dehydratase: shn_15455.
5) 3-Methyl-2-oxobutanoic acid => L-Valine. L-Valine + 2-Oxoglutarate <=> 3-Methyl-2-oxobutanoic acid + L-Glutamate (R01214, EC 2.6.1.42). Catalysed by branched-chain amino acid aminotransferase: shn_12455, shn_12755.
6) New starting compound: 2-Oxobutanoate => (S)-2-Aceto-2-hydroxybutanoate. Pyruvate + 2-Oxobutanoate <=> (S)-2-Aceto-2-hydroxybutanoate + CO2 (R08648, EC 2.2.1.6). Catalysed by acetolactate synthase I/II/III large subunit: shn_00810, shn_11045, shn_11910, shn_21705, shn_29195; acetolactate synthase I/III small subunit: shn_11040.
7) (S)-2-Aceto-2-hydroxybutanoate <=> (R)-3-Hydroxy-3-methyl-2-oxopentanoate (R05069, EC 1.1.1.86). Catalysed by ketol-acid reductoisomerase: shn_10950.
8) (R)-3-Hydroxy-3-methyl-2-oxopentanoate <=> (R)-2,3-Dihydroxy-3-methylpentanoate. (R)-2,3-Dihydroxy-3-methylpentanoate + NADP+ <=> (R)-3-Hydroxy-3-methyl-2-oxopentanoate + NADPH + H+ (R05068, EC 1.1.1.86). Catalysed by ketol-acid reductoisomerase: shn_10950.
9) (R)-2,3-Dihydroxy-3-methylpentanoate => (S)-3-Methyl-2-oxopentanoic acid. (R)-2,3-Dihydroxy-3-methylpentanoate <=> (S)-3-Methyl-2-oxopentanoic acid + H2O (R05070, EC 4.2.1.9). Catalysed by dihydroxy-acid dehydratase: shn_15455.
10) (S)-3-Methyl-2-oxopentanoic acid => L-Isoleucine. L-Isoleucine + 2-Oxoglutarate <=> (S)-3-Methyl-2-oxopentanoic acid + L-Glutamate (R02199, EC 2.6.1.42). Catalysed by branched-chain amino acid aminotransferase: shn_12455, shn_12755.

Leucine biosynthesis, 2-oxoisovalerate => 2-oxoisocaproate (module M00432, complete in this genome):
1) 3-Methyl-2-oxobutanoic acid + Acetyl-CoA => alpha-Isopropylmalate. alpha-Isopropylmalate + CoA <=> Acetyl-CoA + 3-Methyl-2-oxobutanoic acid + H2O (R01213, EC 2.3.3.13). Catalysed by 2-isopropylmalate synthase: shn_06185, shn_13135.
2) alpha-Isopropylmalate <=> (2R,3S)-3-Isopropylmalate. alpha-Isopropylmalate <=> 2-Isopropylmaleate + H2O (R03968, EC 4.2.1.33). Catalysed by 3-isopropylmalate/(R)-2-methylmalate dehydratase large subunit: shn_18840; 3-isopropylmalate/(R)-2-methylmalate dehydratase small subunit: shn_19790. Then: (2R,3S)-3-Isopropylmalate <=> 2-Isopropylmaleate + H2O (R04001, EC 4.2.1.33). Catalysed by 3-isopropylmalate/(R)-2-methylmalate dehydratase large subunit: shn_18840; 3-isopropylmalate/(R)-2-methylmalate dehydratase small subunit: shn_19790.
3) (2R,3S)-3-Isopropylmalate => 4-Methyl-2-oxopentanoate. (2R,3S)-3-Isopropylmalate + NAD+ <=> (2S)-2-Isopropyl-3-oxosuccinate + NADH + H+ (R04426, EC 1.1.1.85). Catalysed by 3-isopropylmalate dehydrogenase: shn_19800, shn_28345. Then: 4-Methyl-2-oxopentanoate + CO2 <=> (2S)-2-Isopropyl-3-oxosuccinate (R01652). Non-enzymatic.

Isoleucine biosynthesis, pyruvate => 2-oxobutanoate (module M00535, partly present):
1) Pyruvate => (R)-2-Methylmalate. Reaction R07399. No gene is listed for this step.
2) (R)-2-Methylmalate => 2-Methylmaleate. (R)-2-Methylmalate <=> 2-Methylmaleate + H2O (R03896, EC 4.2.1.35). Catalysed by 3-isopropylmalate/(R)-2-methylmalate dehydratase large subunit: shn_18840; 3-isopropylmalate/(R)-2-methylmalate dehydratase small subunit: shn_19790.
3) 2-Methylmaleate => D-erythro-3-Methylmalate. 2-Methylmaleate + H2O <=> D-erythro-3-Methylmalate (R03898, EC 4.2.1.35). Catalysed by 3-isopropylmalate/(R)-2-methylmalate dehydratase large subunit: shn_18840; 3-isopropylmalate/(R)-2-methylmalate dehydratase small subunit: shn_19790.
4) D-erythro-3-Methylmalate => 2-Oxobutanoate. 2-Oxobutanoate + CO2 + NADH + H+ <=> D-erythro-3-Methylmalate + NAD+ (R00994, EC 1.1.1.85). Catalysed by 3-isopropylmalate dehydrogenase: shn_19800, shn_28345.

Further reactions:
  L-Threonine => 2-Oxobutanoate. L-Threonine <=> 2-Oxobutanoate + Ammonia (R00996, EC 4.3.1.19). Catalysed by threonine dehydratase: shn_07740, shn_23120, shn_25075.
  L-Leucine <=> 4-Methyl-2-oxopentanoate. L-Leucine + 2-Oxoglutarate <=> 4-Methyl-2-oxopentanoate + L-Glutamate (R01090, EC 2.6.1.42). Catalysed by branched-chain amino acid aminotransferase: shn_12455, shn_12755.

Compounds on the reference map, across all species:
Pyruvate; Acetyl-CoA; 2-Oxobutanoate; L-Leucine; 3-Methyl-2-oxobutanoic acid; L-Valine; L-Threonine; 4-Methyl-2-oxopentanoate; L-Isoleucine; (S)-3-Methyl-2-oxopentanoic acid; 2-Methylmaleate; alpha-Isopropylmalate; (R)-2-Methylmalate; 2-Isopropylmaleate; 3-Hydroxy-3-methyl-2-oxobutanoic acid; (2S)-2-Isopropyl-3-oxosuccinate; (R)-2,3-Dihydroxy-3-methylbutanoate; (2R,3S)-3-Isopropylmalate; (S)-2-Aceto-2-hydroxybutanoate; (R)-2,3-Dihydroxy-3-methylpentanoate; (S)-2-Acetolactate; D-erythro-3-Methylmalate; (R)-3-Hydroxy-3-methyl-2-oxopentanoate

Modules complete in this genome:
  Valine/isoleucine biosynthesis, pyruvate => valine / 2-oxobutanoate => isoleucine (M00019)
  Isoleucine biosynthesis, threonine => 2-oxobutanoate => isoleucine (M00570)
  Leucine biosynthesis, 2-oxoisovalerate => 2-oxoisocaproate (M00432)

Related pathways:
  Glycine, serine and threonine metabolism; Valine, leucine and isoleucine degradation; Pyruvate metabolism
